Methionine Metabolism in Tepidibacter formicigenes DSM 15518
Subsystem of EMBL GEMs Tepidibacter formicigenes DSM 15518, a genome-scale metabolic model of Tepidibacter formicigenes DSM 15518. It holds 12 reactions and 8 genes.
The model file names no subsystems; reactions are grouped by the subsystem or pathway that their identifiers have in BiGG, VMH, KEGG or MetaCyc, so a group may be only a fragment of its pathway.

1. Homoserine O trans acetylase (HSERTA), EC 2.3.1.31
   Acetyl-CoA + L-Homoserine <-> CoA + O Acetyl L homoserine  (cytosol)
   Genes: WP_072887930.1 or WP_084605546.1

2. O acetylhomoserine  thiol  lyase (AHSERL2), EC 2.5.1.49
   Hydrogen sulfide + O Acetyl L homoserine -> Acetate + H+ + L-Homocysteine  (cytosol)

3. Cystathionine beta synthase (CYSTS), EC 4.2.1.22
   L-Homocysteine + L-Serine -> L-Cystathionine + H2O  (cytosol)
   Genes: WP_072887192.1

4. Cystathionine g lyase (CYSTGL), EC 4.4.1.1
   L-Cystathionine + H2O -> 2-Oxobutanoate + L-Cysteine + Ammonium  (cytosol)
   Genes: WP_072887194.1

5. Homoserine O-succinyltransferase (HSST), EC 2.3.1.46
   L-Homoserine + Succinyl-CoA -> CoA + O-Succinyl-L-homoserine  (cytosol)
   Genes: WP_084605546.1

6. Methionine adenosyltransferase (METAT), EC 2.5.1.6
   ATP + H2O + L-Methionine -> S-Adenosyl-L-methionine + Phosphate + Diphosphate  (cytosol)
   Genes: WP_072888614.1

7. Cytosine 5 methyltransferase (CYTOM), EC 2.1.1.37
   S-Adenosyl-L-methionine + Cytosine <-> S-Adenosyl-L-homocysteine + H+ + 5-Methylcytosine  (cytosol)

8. S-adenosylhomocysteine nucleosidase (AHCYSNS), EC 3.2.2.9
   S-Adenosyl-L-homocysteine + H2O -> Adenine + S-Ribosyl-L-homocysteine  (cytosol)
   Genes: WP_072886689.1

9. S-ribosylhomocysteine cleavage enzyme (RHCCE), EC 4.4.1.21
   S-Ribosyl-L-homocysteine -> 4,5-dihydroxy-2,3-pentanedione + L-Homocysteine  (cytosol)
   Genes: WP_072887196.1

10. 4,5-dihydroxy-2,3-pentanedione cyclization (spontaneous) (DHPTDCs2)
   4,5-dihydroxy-2,3-pentanedione -> (2R,4S)-2-methyl-2,4-dihydroxydihydrofuran-3-one  (cytosol)
   Genes: none (spontaneous)

11. (2R,4S)-2-methyl-2,3,3,4-tetrahydroxytetrahydrofuran synthesis (spontaneous) (MTHTHFSs)
   H2O + (2R,4S)-2-methyl-2,4-dihydroxydihydrofuran-3-one -> (2R,4S)-2-methyl-2,3,3,4-tetrahydroxytetrahydrofuran  (cytosol)
   Genes: none (spontaneous)

12. Methionine g lyase (METGL), EC 4.4.1.11
   H2O + L-Methionine -> 2-Oxobutanoate + Ammonium + Methanethiol  (cytosol)
   Genes: WP_072887829.1

Genes: WP_072886689.1, WP_072887194.1, WP_072887192.1, WP_072887930.1, WP_084605546.1, WP_072888614.1, WP_072887829.1, WP_072887196.1